Polypeptide chain elongation in Trinickia dabaoshanensis

Class: Protein biosynthesis. Proteins placed by automatic annotation (unreviewed entries).

Other members. Genes: efp (C0Z18_13910, A0A2N7VQJ5)
